Proteasomal Pup-dependent pathway in Tomitella fengzijianii

Class: Protein degradation. Proteins placed by automatic annotation (unreviewed entries).

Other members. Genes: prcA (FO059_08635, A0A516X2S1), pafA (FO059_08630, A0A516X2S5), prcB (FO059_08640, A0A516X2V7), pup (FO059_08645, A0A516X410)
